fatty acid β-oxidation III (unsaturated, odd number)

Organism: Coccomyxa subellipsoidea C-169
Source: CsubellipsoideaCyc 1.0 (computationally predicted pathway/genome database)

Identifier: PWY-5137
Pathway class: Fatty Acid Degradation
Linked pathways: a (2E)-2-enoyl-CoA -> fatty acid β-oxidation II (peroxisome)
Evidence: curator inference

Summary:
Supporting evidence for this pathway in Coccomyxa subellipsoidea C-169: This pathway is on the list of Ubiquitous Plant Pathways, which includes pathways that are thought to be present in all or most land plants. 

Summary from MetaCyc:

When fatty acids that contain a cis-double bond on odd-numbered carbons are processed by short-chain acyl-CoA oxidase (see fatty acid β-oxidation II (peroxisome)), they are converted to a (3Z)-3-enoyl-CoA. These compounds must be converted to a (2E)-2-enoyl-CoA before they can be processed further [PMID 11755682].

Monofunctional proteins having such activity have been described from many organisms, including mammals, plants and bacteria.

In plants, this activity is also a part of of the multifunction protein (MFP) (see multifunctional protein MFP I, multifunctional protein MFP II, multifunctional protein MFP III).

Reaction steps:
1. a (3Z)-3-enoyl-CoA => a (2E)-2-enoyl-CoA (EC 5.3.3.8; ENOYL-COA-DELTA-ISOM-RXN)
   no enzyme is linked to this step in the database
